Adenosylcobalamin biosynthesis in Achromobacter pulmonis

Class: Cofactor biosynthesis. Proteins placed by automatic annotation (unreviewed entries).

Sub-pathway: precorrin-2 from uroporphyrinogen III
Step 1 of 1: uroporphyrinogen-III C-methyltransferase (EC 2.1.1.107); precorrin-2 dehydrogenase (EC 1.3.1.76); sirohydrochlorin ferrochelatase (EC 4.99.1.4). Genes: cobA (C1I89_16070, A0A2N8KGI5), cysG (LMG26788_04461, A0A6S7ECU3)
  uroporphyrinogen III + 2 S-adenosyl-L-methionine = precorrin-2 + 2 S-adenosyl-L-homocysteine + H(+) [RHEA:32459]
  precorrin-2 + NAD(+) = sirohydrochlorin + NADH + 2 H(+) [RHEA:15613]
  siroheme + 2 H(+) = sirohydrochlorin + Fe(2+) [RHEA:24360]
